Coenzyme F420 biosynthesis in Streptomyces lonarensis

Class: Cofactor biosynthesis. Proteins placed by automatic annotation (unreviewed entries).

Member: 2-phospho-L-lactate transferase (EC 2.7.8.28). Genes: fbiA (HCN56_04570, A0A7X6HXS8)
  enolpyruvoyl-2-diphospho-5'-guanosine + 7,8-didemethyl-8-hydroxy-5-deazariboflavin = dehydro coenzyme F420-0 + GMP + H(+) [RHEA:27510]
Member: phosphoenolpyruvate guanylyltransferase (EC 2.7.7.105). Genes: cofC (HCN56_18715, A0A7X6I0B7)
  phosphoenolpyruvate + GTP + H(+) = enolpyruvoyl-2-diphospho-5'-guanosine + diphosphate [RHEA:30519]
Member: coenzyme F420-0:L-glutamate ligase (EC 6.3.2.31); coenzyme F420-1:gamma-L-glutamate ligase (EC 6.3.2.34); dehydro coenzyme F420 reductase (EC 1.3.8.17). Genes: fbiB (HCN56_04565, A0A7X6CYH0)
  oxidized coenzyme F420-0 + GTP + L-glutamate = oxidized coenzyme F420-1 + GDP + phosphate + H(+) [RHEA:30555]
  oxidized coenzyme F420-1 + GTP + L-glutamate = oxidized coenzyme F420-2 + GDP + phosphate + H(+) [RHEA:30523]
  oxidized coenzyme F420-0 + FMN + H(+) = dehydro coenzyme F420-0 + FMNH2 [RHEA:60360]
